A KEGG organism pathway
Organism: Mycoplasmopsis gallinacea (Prokaryotes > Bacteria > Mycoplasmatota > Mycoplasmopsis)
The steps and any description are KEGG's general ones. This genome's genes are matched to them by orthology.
Only part of this genome's gene assignments is listed here.

Reactions:
* L-Selenomethionine => Selenomethionyl-tRNA(Met). ATP + L-Selenomethionine + tRNA(Met) <=> AMP + Diphosphate + Selenomethionyl-tRNA(Met) (R04773, EC 6.1.1.10). Catalysed by methionyl-tRNA synthetase: VO56_00775.

Name of this pathway: Selenocompound metabolism - Mycoplasmopsis gallinacea
KEGG pathway mgb00450
Class: Metabolism > Metabolism of other amino acids
